Organism: Haloarcula taiwanensis. Proteins placed by automatic annotation (unreviewed entries).

Sub-pathway: sn-glycerol 3-phosphate from glycerol
Step 1 of 1: glycerol kinase (EC 2.7.1.30). Genes: glpK (BVU17_06135, A0A2H4ZXC4)
  glycerol + ATP = sn-glycerol 3-phosphate + ADP + H(+) [RHEA:21644]

Sub-pathway: glycerone phosphate from sn-glycerol 3-phosphate (anaerobic route)
Step 1 of 1: glycerol-3-phosphate dehydrogenase (EC 1.1.5.3). Genes: BVU17_06145 (A0A2H4ZXB7)
  a quinone + sn-glycerol 3-phosphate = dihydroxyacetone phosphate + a quinol [RHEA:18977]

Pathway: glycerol degradation via glycerol kinase pathway (polyol metabolism) in Haloarcula taiwanensis.
